Organism: Beta vulgaris subsp. vulgaris
Source: MapMan bin assignment (MapMan store resource 534)

Genes assigned to this bin (3):
- bv6_130000_whuq
- bv4_073810_dswj
- bv5_114370_fnkz

MapMan bin: Protein modification > protein folding > peptidyl-prolyl isomerase (Parvulin)
Identifier: 18.13.4
Parent bin: Protein modification > protein folding
